A KEGG organism pathway
Organism: Trichoderma atroviride (Eukaryotes > Fungi > Ascomycetes > Sordariomycetes)
The steps and any description are KEGG's general ones. This genome's genes are matched to them by orthology.

## Reaction sequence 1
(1) D-Fructose 6-phosphate => D-Glucosamine 6-phosphate. L-Glutamine + D-Fructose 6-phosphate <=> L-Glutamate + D-Glucosamine 6-phosphate (R00768, EC 2.6.1.16). Catalysed by glutamine---fructose-6-phosphate transaminase (isomerizing): TrAtP1_003522 (90959290).
(2) D-Glucosamine 6-phosphate => N-Acetyl-D-glucosamine 6-phosphate. Acetyl-CoA + D-Glucosamine 6-phosphate <=> CoA + N-Acetyl-D-glucosamine 6-phosphate (R02058, EC 2.3.1.4). Catalysed by glucosamine-phosphate N-acetyltransferase: TrAtP1_002148 (25778945).
(3) N-Acetyl-D-glucosamine 6-phosphate <=> N-Acetyl-alpha-D-glucosamine 1-phosphate (R08193, EC 5.4.2.3). Catalysed by phosphoacetylglucosamine mutase: TrAtP1_003657 (25775559).
(4) N-Acetyl-alpha-D-glucosamine 1-phosphate => UDP-N-acetyl-alpha-D-glucosamine. UTP + N-Acetyl-alpha-D-glucosamine 1-phosphate <=> Diphosphate + UDP-N-acetyl-alpha-D-glucosamine (R00416, EC 2.7.7.23). Catalysed by UDP-N-acetylglucosamine/UDP-N-acetylgalactosamine diphosphorylase: TrAtP1_006510 (25782397).

## Reaction sequence 2
(1) alpha-D-Glucose => alpha-D-Glucose 6-phosphate. ATP + alpha-D-Glucose <=> ADP + alpha-D-Glucose 6-phosphate (R01786, EC 2.7.1.1). Catalysed by hexokinase: TrAtP1_008775 (25778004), TrAtP1_012482 (25779136), TrAtP1_000777 (25781055).
(2) alpha-D-Glucose 6-phosphate <=> D-Glucose 1-phosphate. D-Glucose 1-phosphate <=> alpha-D-Glucose 6-phosphate (R00959, EC 5.4.2.2). Catalysed by phosphoglucomutase: TrAtP1_004435 (25775444).
(3) D-Glucose 1-phosphate <=> UDP-glucose. UTP + D-Glucose 1-phosphate <=> Diphosphate + UDP-glucose (R00289, EC 2.7.7.9). Catalysed by UTP--glucose-1-phosphate uridylyltransferase: TrAtP1_000811 (25781062).

## Reaction sequence 3
(1) D-Mannose => D-Mannose 6-phosphate. ATP + D-Mannose <=> ADP + D-Mannose 6-phosphate (R01326, EC 2.7.1.1). Catalysed by hexokinase: TrAtP1_008775, TrAtP1_012482, TrAtP1_000777.
(2) D-Mannose 6-phosphate <=> D-Mannose 1-phosphate (R01818, EC 5.4.2.8). Catalysed by phosphomannomutase: TrAtP1_004263 (25782073).
(3) D-Mannose 1-phosphate <=> GDP-mannose. GTP + D-Mannose 1-phosphate <=> Diphosphate + GDP-mannose (R00885, EC 2.7.7.13). Catalysed by mannose-1-phosphate guanylyltransferase: TrAtP1_002758 (25781431), TrAtP1_008890 (25781744); mannose-1-phosphate guanylyltransferase: TrAtP1_007507 (25775666).

## Reaction sequence 4
(1) alpha-D-Galactose => alpha-D-Galactose 1-phosphate. ATP + alpha-D-Galactose <=> ADP + alpha-D-Galactose 1-phosphate (R01092, EC 2.7.1.6). Catalysed by galactokinase: TrAtP1_000219 (25775742).
(2) alpha-D-Galactose 1-phosphate <=> UDP-alpha-D-galactose. UDP-glucose + alpha-D-Galactose 1-phosphate <=> D-Glucose 1-phosphate + UDP-alpha-D-galactose (R00955, EC 2.7.7.12). Catalysed by UDPglucose--hexose-1-phosphate uridylyltransferase: TrAtP1_013028 (25784273).

## Reaction sequence 5
(1) UDP-glucose => UDP-glucuronate. UDP-glucose + H2O + 2 NAD+ <=> UDP-glucuronate + 2 NADH + 2 H+ (R00286, EC 1.1.1.22). Catalysed by UDPglucose 6-dehydrogenase: TrAtP1_003008 (25776121).
(2) UDP-glucuronate <=> UDP-D-galacturonate (R01385, EC 5.1.3.6). Catalysed by UDP-glucuronate 4-epimerase: TrAtP1_010578 (25777775).

## Reaction sequence 6
(1) UDP-glucose <=> UDP-alpha-D-galactose (R00291, EC 5.1.3.2). Catalysed by UDP-glucose 4-epimerase: TrAtP1_012998 (25780199).
(2) UDP-alpha-D-galactose <=> UDP-alpha-D-galactofuranose (R00505, EC 5.4.99.9). Catalysed by UDP-galactopyranose mutase: TrAtP1_004121 (25782047).

## Further reactions
  N-Acetyl-alpha-D-galactosamine 1-phosphate <=> UDP-N-acetyl-D-galactosamine. UTP + N-Acetyl-alpha-D-galactosamine 1-phosphate <=> Diphosphate + UDP-N-acetyl-D-galactosamine (R10183, EC 2.7.7.83). Catalysed by UDP-N-acetylglucosamine/UDP-N-acetylgalactosamine diphosphorylase: TrAtP1_006510.
  D-Fructose 6-phosphate <=> D-Mannose 6-phosphate. D-Mannose 6-phosphate <=> D-Fructose 6-phosphate (R00772, EC 5.3.1.8). Catalysed by mannose-6-phosphate isomerase: TrAtP1_007141 (25776344), TrAtP1_004402 (25785364).
  D-Glucosamine 6-phosphate => D-Fructose 6-phosphate. D-Glucosamine 6-phosphate + H2O <=> D-Fructose 6-phosphate + Ammonia (R00765, EC 3.5.99.6). Catalysed by glucosamine-6-phosphate deaminase: TrAtP1_008774 (25778929).
  UDP-N-acetyl-alpha-D-glucosamine => Chitin. UDP-N-acetyl-alpha-D-glucosamine + Chitin <=> UDP + Chitin (R02335, EC 2.4.1.16). Catalysed by chitin synthase: TrAtP1_001085 (25775687), TrAtP1_001087 (25776287), TrAtP1_005809 (25778454), TrAtP1_003983 (25778619), TrAtP1_006763 (25782480), TrAtP1_006960 (25783769), TrAtP1_001101 (25786438).
  Chitin => N-Acetyl-D-glucosamine. Chitin + H2O <=> N-Acetyl-D-glucosamine + Chitin (R01206, EC 3.2.1.14, 3.2.1.231). Catalysed by chitinase: TrAtP1_003818 (25775221), TrAtP1_008647 (25776067), TrAtP1_002707 (25777511), TrAtP1_001711 (25778594), TrAtP1_005725 (25779576), TrAtP1_009180 (25782959), TrAtP1_003892 (25783125), TrAtP1_000187 (25783962), TrAtP1_005335 (25783963), TrAtP1_004390 (25783964), TrAtP1_010156 (25783965), TrAtP1_005994 (25784449), TrAtP1_012039 (25784637), TrAtP1_010100 (25784657), TrAtP1_000326 (25784887), TrAtP1_000014 (25784905), TrAtP1_009484 (25785151), TrAtP1_002716 (25785258), TrAtP1_009009 (25785444); exo-chitodextrinase (reducing end): TrAtP1_006137 (25786245).
  N-Acetyl-D-glucosamine 6-phosphate => D-Glucosamine 6-phosphate. N-Acetyl-D-glucosamine 6-phosphate + H2O <=> D-Glucosamine 6-phosphate + Acetate (R02059, EC 3.5.1.25). Catalysed by N-acetylglucosamine-6-phosphate deacetylase: TrAtP1_008772 (25785435).
  D-Glucosamine => D-Glucosamine 6-phosphate. ATP + D-Glucosamine <=> ADP + D-Glucosamine 6-phosphate (R01961, EC 2.7.1.1). Catalysed by hexokinase: TrAtP1_008775, TrAtP1_012482, TrAtP1_000777.
  Chitosan => D-Glucosaminide. Chitosan + H2O <=> D-Glucosaminide + Chitosan (R02833, EC 3.2.1.132). Catalysed by chitosanase: TrAtP1_005186 (25775788), TrAtP1_009221 (25785205), TrAtP1_013230 (25785498).
  D-Glucosaminide => D-Glucosamine. D-Glucosamine + D-Glucosaminide <=> D-Glucosaminide + H2O (R01966, EC 3.2.1.165). Catalysed by exo-1,4-beta-D-glucosaminidase: TrAtP1_011908 (25775408).
  Chitin => Chitobiose. Chitin + H2O <=> Chitobiose + Chitin (R02334, EC 3.2.1.14). Catalysed by chitinase: TrAtP1_003818, TrAtP1_008647, TrAtP1_002707, TrAtP1_001711, TrAtP1_005725, TrAtP1_009180, TrAtP1_003892, TrAtP1_000187, TrAtP1_005335, TrAtP1_004390, TrAtP1_010156, TrAtP1_005994, TrAtP1_012039, TrAtP1_010100, TrAtP1_000326, TrAtP1_000014, TrAtP1_009484, TrAtP1_002716, TrAtP1_009009.
  Chitobiose => N-Acetyl-D-glucosamine. Chitobiose + H2O <=> 2 N-Acetyl-D-glucosamine (R00022, EC 3.2.1.52). Catalysed by beta-N-acetylhexosaminidase: TrAtP1_008771 (25775546), TrAtP1_013238 (25786166); hexosaminidase: TrAtP1_003964 (25775463), TrAtP1_002234 (25783900), TrAtP1_013240 (25784344).
  alpha-D-Glucose 6-phosphate <=> beta-D-Fructose 6-phosphate (R02740, EC 5.3.1.9). Catalysed by glucose-6-phosphate isomerase: TrAtP1_013201 (25784370).
  alpha-D-Glucose 6-phosphate <=> D-Fructose 6-phosphate (R13199, EC 5.3.1.9). Catalysed by glucose-6-phosphate isomerase: TrAtP1_013201.
  1,4-beta-D-Xylan => D-Xylose. D-Xylose + 1,4-beta-D-Xylan <=> 1,4-beta-D-Xylan + H2O (R01433, EC 3.2.1.37). Catalysed by xylan 1,4-beta-xylosidase: TrAtP1_005290 (25776560), TrAtP1_002502 (25776561).
  Arabinan => L-Arabinose. Arabinan + H2O <=> Arabinan + L-Arabinose (R01762, EC 3.2.1.55). Catalysed by alpha-L-arabinofuranosidase: TrAtP1_009194 (25779898); non-reducing end alpha-L-arabinofuranosidase: TrAtP1_009040 (25774965), TrAtP1_012089 (25785556).
  D-Fructose => D-Fructose 6-phosphate. ATP + D-Fructose <=> ADP + D-Fructose 6-phosphate (R00760, EC 2.7.1.1). Catalysed by hexokinase: TrAtP1_008775, TrAtP1_012482, TrAtP1_000777.

The pathway described above: Amino sugar and nucleotide sugar metabolism - Trichoderma atroviride
KEGG pathway tatv00520
Class: Metabolism > Glycan biosynthesis and metabolism

## Modules complete in this genome
  UDP-Glc biosynthesis, Glc => UDP-Glc (M00549)
  UDP-Gal biosynthesis, Gal => UDP-Gal (M00554)
  UDP-GlcNAc biosynthesis, eukaryotes, Fru-6P => UDP-GlcNAc (M00892)
  UDP-GlcA/GalA biosynthesis, UDP-Glc => UDP-GlcA => UDP-GalA (M00999)
  UDP-Galf biosynthesis, UDP-Glc => UDP-Galf (M01004)
  GDP-Man biosynthesis, Man => GDP-Man (M01015)
  GDP-Man biosynthesis, Fru-6P => GDP-Man (M01000)
